Regulon: LOC107804592 targets (part 2 of 2)
Species: Nicotiana tabacum
Database: PlantRegMap

Genes with the motif in their promoter, continued:
LOC107830831, LOC107782282, LOC107829506, LOC107791538, LOC107771844, LOC107759160, LOC107793663, LOC107810650, LOC107816015, LOC107813121, LOC107763423, LOC107802797, LOC107827870, LOC107768952, LOC107795756, LOC107769572, LOC107772036, LOC107790816, LOC107778485, LOC107828837, LOC107830042, LOC107814777, LOC107788720, LOC107778275, LOC107785606,
LOC107760825, LOC107787138, LOC107812355, LOC107783284, LOC107816382, LOC107794149, LOC107762965, LOC107828830, LOC107763154, LOC107794917, LOC107789158, LOC107826973, LOC107830417, LOC107767313, LOC107767448, LOC107825589, LOC107805726, LOC107788493, LOC107810736, LOC107765479, LOC107772821, LOC107813264, LOC107825872, LOC107768485, LOC107786848,
LOC107812814, LOC107793347, LOC107827304, LOC107796478, LOC107774729, LOC107824112, LOC107779211, LOC107761339, LOC107782731, LOC107787950, LOC107798176, LOC107812833, LOC107830678, LOC107785502, LOC107760285, LOC107767954, LOC107779267, LOC107771630, LOC107817680, LOC107827183, TRNAW-CCA, LOC107790571, LOC107824087, LOC107776914, LOC107819793,
LOC107827048, LOC107815179, LOC107767854, LOC107809297, LOC107799095, orf104c, LOC107821806, LOC107795178, LOC107766390, LOC107768333, LOC107832057, LOC107795811, LOC107767344, LOC107817636, LOC107795393, LOC107777292, LOC107762110, LOC107793737, LOC107819033, LOC107831294, LOC107798817, LOC107781213, LOC107803476, LOC107765835, LOC107829383,
LOC107816236, LOC107767423, LOC107809296, LOC107806296, LOC107793427, LOC107813388, LOC107796833, LOC107817601, LOC107827249, LOC107781120, LOC107811842, LOC107769428, LOC107759615, LOC107811491, LOC107825752, LOC107776916, LOC107786206, LOC107825161, LOC107783171, LOC107821673, LOC107790764, LOC107812536, LOC107791629, LOC107800730, LOC107826317,
LOC107779468, LOC107777240, LOC107795864, LOC107765608, LOC107784468, LOC107761136, LOC107827558, LOC107827909, LOC107762825, LOC107827335, LOC107798315, LOC107775035, LOC107805745, LOC107797816, LOC107822078, LOC107799875, LOC107820352, LOC107793808, LOC107785658, LOC107766264, LOC107780996, LOC107764856, LOC107783011, LOC107798540, LOC107787019,
LOC107803742, LOC107824070, LOC107825173, LOC107827807, LOC107810436, LOC107781879, LOC107794918, LOC107815434, LOC107803180, LOC107815064, LOC107798297, LOC107819084, LOC107800434, LOC107830356, LOC107828966, LOC107818267, LOC107792200, LOC107789758, LOC107824561, LOC107793375, LOC107798347, LOC107774325, LOC107811057, LOC107793694, TRNAM-CAU,
LOC107787518, LOC107791849, LOC107823979, LOC107824359, LOC107806297, LOC107795642, LOC107787729, LOC107810267, LOC107803184, LOC107817437, LOC107793582, LOC107772203, LOC107822632, LOC107765477, LOC107763834, LOC107778290, LOC107826284, LOC107799353, LOC107803477, LOC107788972, LOC107795229, LOC107828732, LOC107794565, LOC107761361, LOC107812461,
LOC107763606, LOC107779923, LOC107804824, LOC107763955, LOC107777012, LOC107792848, LOC107806962, LOC107810637, LOC107790480, LOC107812861, LOC107784160, LOC107795041, LOC107796400, LOC107771835, LOC107818283, LOC107780629, LOC107816857, LOC107813371, LOC107821552, LOC107763849, LOC107803428, LOC107808834, LOC107772726, LOC107832816, LOC107803091,
LOC107785989, LOC107767334, LOC107788828, LOC107810594, LOC107824495, LOC107791521, LOC107785349, LOC107770536, LOC107773173, LOC107763424, LOC107759617, LOC107765090, LOC107780584, LOC107803029, LOC107819952, LOC107793684, LOC107789418, LOC107813212, LOC107818536, LOC107783165, LOC107813743, LOC107800441, LOC107762849, LOC107798130, LOC107804148,
LOC107819473, LOC107807057, LOC107782767, LOC107812515, LOC107793169, LOC107764931, LOC107829462, LOC107765159, LOC107769333, LOC107762549, LOC107784918, LOC107795963, LOC107832673, LOC107770307, LOC107832615, LOC107809926, LOC107766630, LOC107799350, LOC107802841, LOC107785282, LOC107779048, LOC107769214, LOC107814294, LOC107812178, LOC107797323,
LOC107774875, LOC107785654, LOC107790452, LOC107766305, LOC107789245, LOC107781440, LOC107786974, LOC107784323, LOC107812391, LOC107808463, LOC107790308, LOC107812675, LOC107779367, LOC107822792, LOC107790678, LOC107775153, LOC107808558, LOC107798308, LOC107797154, LOC107761481, LOC107821424, LOC107775503, LOC107813838, LOC107780950, LOC107782857,
LOC107780365, LOC107822097, LOC107762919, LOC107806017, LOC107787331, LOC107778441, LOC107785619, LOC107832143, LOC107781115, LOC107760769, LOC107830654, LOC107823802, LOC107789786, LOC107768559, LOC107780464, LOC107821807, LOC107821866, LOC107761577, LOC107792624, LOC107761512, LOC107768706, LOC107808160, LOC107763553, LOC107832772, LOC107787756,
LOC107818043, LOC107793796, LOC107785167, LOC107767242, LOC107789248, LOC107759448, LOC107764703, LOC107770224, LOC107823571, LOC107813689, LOC107766482, LOC107789748, LOC107804561, LOC107817175, LOC107759168, LOC107822916, LOC107782298, LOC107775113, LOC107824720, LOC107811570, LOC107779727, LOC107798733, LOC107819330, LOC107793966, LOC107808809,
LOC107814413, LOC107764169, LOC107789252, LOC107764675, LOC107826231, LOC107806404, LOC107788277, LOC107803219, LOC107826852, LOC107759321, LOC107811633, LOC107831149, LOC107807830, LOC107759229, LOC107820487, LOC107798539, LOC107767472, LOC107819964, LOC107809077, LOC107794341, LOC107781674, LOC107765074, LOC107793822, LOC107781942, LOC107780846,
LOC107767118, LOC107825293, LOC107810177, LOC107826849, LOC107760504, LOC107782269, LOC107826981, LOC107811824, LOC107788105, LOC107799561, LOC107824973, LOC107828626, LOC107798691, LOC107818149, LOC107817231, LOC107815491, LOC107762194, LOC107766729, LOC107831063, LOC107808206, LOC107804483, LOC107759189, LOC107798850, LOC107764237, LOC107759106,
LOC107792933, LOC107773750, LOC107827962, LOC107800751, LOC107799705, LOC107815041, LOC107792824, LOC107775557, LOC107819064, LOC107764452, LOC107788839, LOC107786091, LOC107824121, LOC107759765, LOC107793617, LOC107781598, LOC107815328, LOC107769418, LOC107761371, LOC107818006, LOC107806633, LOC107769859, LOC107809049, LOC107813593, LOC107801451,
LOC107796081, LOC107800144, LOC107761991, LOC107770607, LOC107779171, LOC107765906, LOC107762981, LOC107809298, LOC107769376, LOC107771023, LOC107823366, LOC107802337, LOC107768834, LOC107782111, LOC107807559, LOC107807298, LOC107815122, LOC107791162, LOC107814582, LOC107779018, LOC107790763, LOC107794991, LOC107801585, LOC107778342, LOC107766628,
LOC107794412, LOC107797733, LOC107760896, LOC107820161, LOC107804917, LOC107807633, LOC107771174, LOC107760389, LOC107760972, LOC107815199, LOC107814947, LOC107808714, LOC107767083, LOC107779974, LOC107809611, LOC107788872, LOC107790767, LOC107823731, LOC107771978, LOC107807582, LOC107759214, LOC107801954, LOC107830403, LOC107787700, LOC107768167,
LOC107790059, LOC107774370, LOC107796513, LOC107766687, LOC107821431, LOC107763211, LOC107802786, LOC107775614, LOC107830263, LOC107824837, LOC107823685, LOC107825899, LOC107786722, LOC107809299, LOC107770425, LOC107783495, LOC107816256, LOC107816851, LOC107824326, LOC107819515, LOC107786706, LOC107814643, LOC107794081, LOC107799758, LOC107811393,
LOC107809021, LOC107816611, LOC107793419, LOC107775988, LOC107790051, LOC107800695, LOC107787598, LOC107832153, LOC107802599, LOC107760749, LOC107782186, LOC107812585, LOC107796336, LOC107787155, LOC107781931, LOC107819980, LOC107771105, LOC107816949, LOC107779580, LOC107829132, LOC107787951, LOC107806953, LOC107787983, LOC107798040, LOC107783055,
LOC107763300, LOC107791980, LOC107804035, LOC107805852, LOC107815555, LOC107787918, LOC107774338, LOC107761648, LOC107824051, LOC107777382, LOC107780034, LOC107806626, LOC107817135, LOC107813912, LOC107815734, LOC107767341, LOC107776625, LOC107830358, LOC107822846, LOC107815882, LOC107802395, LOC107817012, LOC107809170, LOC107775018, LOC107819862,
LOC107777251, LOC107822794, LOC107826309, LOC107786752, LOC107793081, LOC107771248, LOC107763477, LOC107814538, LOC107791503, LOC107786809, LOC107782589, LOC107823529, LOC107818204, LOC107765583, LOC107823410, LOC107759890, LOC107793017, LOC107798145, LOC107830289, LOC107823707, LOC107766512, LOC107802577, LOC107759208, LOC107800852, LOC107788341,
LOC107761645, LOC107817868, LOC107771396, LOC107820612, LOC107769147, LOC107761952, LOC107822387, LOC107762566, LOC107802520, LOC107760162, LOC107767883, LOC107791820, LOC107783074, LOC107809605, LOC107767397, LOC107828328, LOC107781862, TRNAG-GCC, LOC107830726, LOC107780634, LOC107818253, LOC107827560, LOC107809581, LOC107789525, LOC107832781,
LOC107826232, LOC107791298, LOC107817929, LOC107783377, LOC107771559, LOC107764858, LOC107813415, LOC107784562, LOC107774319, LOC107761337, LOC107766924, LOC107795411, LOC107774179, LOC107794785, LOC107786758, LOC107788242, LOC107790573, LOC107793548, LOC107831432, LOC107818987, LOC107825164, LOC107812782, LOC107795847, LOC107782442, LOC107793672,
LOC107765215, LOC107819779, LOC107787422, LOC107824038, LOC107801369, LOC107767811, LOC107822934, LOC107796731, LOC107808848, LOC107784500, LOC107831546, LOC107801624, LOC107798411, LOC107763439, LOC107783281, LOC107807587, TRNAL-CAA, LOC107831131, LOC107766394, LOC107799498, LOC107830956, LOC107822009, LOC107768005, LOC107799660, LOC107764206,
LOC107804217, LOC107809155, LOC107774788, LOC107769884, LOC107813860, LOC107802629, LOC107768302, LOC107793650, LOC107796761, LOC107778558, LOC107807088, LOC107806683, LOC107793573, LOC107790151, LOC107819702, LOC107801031, LOC107800484, LOC107808780, LOC107773303, LOC107771438, LOC107762108, LOC107793821, LOC107784437, LOC107816393, LOC107832749,
LOC107807423, LOC107819537, LOC107826467, LOC107763547, LOC107803666, LOC107784158, LOC107786153, LOC107816152, LOC107770060, LOC107793785, LOC107821767, LOC107782969, LOC107829330, LOC107822856, LOC107784402, LOC107784682, LOC107810221, LOC107798399, LOC107771360, LOC107805765, LOC107797021, LOC107770516, LOC107791352, LOC107825694, LOC107820959,
LOC107801840, LOC107769939, LOC107787064, LOC107759960, LOC107821299, LOC107764775, LOC107791523, LOC107802362, LOC107772630, LOC107778556, TRNAT-AGU, LOC107807623, LOC107830196, LOC107769098, LOC107786765, LOC107771189, LOC107776095, LOC107769987, LOC107789024, LOC107826660, LOC107817422, LOC107825404, LOC107788819, LOC107787206, LOC107764891,
LOC107779449, LOC107819716, LOC107780234, LOC107799234, LOC107821970, LOC107811576, LOC107785317, LOC107776519, LOC107771285, LOC107770661, LOC107819163, LOC107803526, LOC107823185, LOC107791958, LOC107767956, LOC107798357, LOC107807162, LOC107788809, LOC107778896, LOC107778399, LOC107814095, LOC107822974, LOC107772555, LOC107786637, LOC107807231,
LOC107800741, LOC107783871, LOC107822463, LOC107761714, LOC107815007, LOC107805237, LOC107816713, LOC107781477, LOC107831458, LOC107813237, LOC107789971, LOC107827426, LOC107811540, LOC107818019, LOC107802288, LOC107759249, LOC107776644, LOC107826142, LOC107794416, LOC107808364, LOC107795525, LOC107820787, LOC107795940, LOC107770898, LOC107795432,
LOC107831570, LOC107829780, LOC107796787, LOC107760708, LOC107761150, LOC107822167, LOC107801042, LOC107819893, LOC107816831, LOC107800274, LOC107806238, LOC107831659, LOC107825273, LOC107771154, LOC107827212, LOC107766311, LOC107803296, LOC107801194, LOC107831185, LOC107774061, LOC107813908, LOC107791977, LOC107810117, LOC107812272, LOC107813248,
LOC107771701, LOC107815107, LOC107827513, LOC107770714, LOC107795717, LOC107810005, LOC107784237, LOC107811494, LOC107821893, LOC107797814, LOC107827864, LOC107807249, LOC107784453, LOC107780386, LOC107800467, LOC107765327, LOC107762510, LOC107808054, LOC107809177, LOC107792573, LOC107809436, LOC107797649, LOC107771873, LOC107771505, LOC107797518,
LOC107794907, LOC107830541, LOC107787121, LOC107820053, LOC107825690, LOC107762714, LOC107803541, LOC107800609, LOC107794747, LOC107828389, LOC107831207, LOC107799512, LOC107786176, LOC107798291, LOC107789671, LOC107778504, LOC107824469, LOC107782679, LOC107781211, LOC107782207, LOC107832068, LOC107823177, LOC107774185, LOC107826248, LOC107810834,
LOC107816526, LOC107781665, LOC107790302, LOC107793753, LOC107813596, LOC107798022, LOC107787023, LOC107800445, LOC107790427, LOC107819474, LOC107787347, LOC107792318, LOC107792591, LOC107805882, LOC107802588, LOC107808741, LOC107766040, LOC107822344, LOC107762715, LOC107816062, LOC107794893, LOC107822576, LOC107825688, LOC107761103, LOC107795259,
LOC107829602, LOC107802127, LOC107826379, LOC107770264, LOC107807241, LOC107775992, LOC107795567, LOC107779461, LOC107805408, LOC107824383, LOC107804208, LOC107814345, LOC107780405, LOC107831581, LOC107774262, LOC107813350, LOC107807152, LOC107819739, LOC107759884, LOC107831979, LOC107825046, LOC107766968, LOC107780797, LOC107770778, LOC107760034,
LOC107775184, LOC107830647, LOC107778861, LOC107786878, LOC107828723, LOC107822073, LOC107788415, LOC107787397, LOC107809240, LOC107765002, LOC107820620, LOC107771801, LOC107818966, TRNAI-UAU, LOC107832297, LOC107788298, LOC107826233, LOC107786887, LOC107815855, LOC107775864, LOC107766243, LOC107824686, LOC107811497, LOC107831357, LOC107783143,
LOC107789061, LOC107777263, LOC107799174, LOC107760899, LOC107775616, LOC107785081, LOC107801956, LOC107769762, LOC107817785, LOC107799089, LOC107825906, LOC107779593, LOC107821048, LOC107806021, LOC107802763, LOC107798839, LOC107816023, LOC107814550, LOC107800576, LOC107812288, LOC107779291, LOC107782889, LOC107787707, LOC107796734, LOC107827296,
LOC107818057, LOC107801056, LOC107787545, LOC107801432, LOC107766235, LOC107806499, LOC107793945, LOC107773800, LOC107785418, LOC107810993, LOC107810001, LOC107821015, LOC107810474, LOC107784325, LOC107803735, LOC107830830, LOC107813316, LOC107807946, LOC107762841, LOC107795709, LOC107826832, LOC107790752, LOC107818101, LOC107784525, LOC107771371,
LOC107800016, LOC107762591, LOC107800317, LOC107776966, LOC107766401, LOC107816553, LOC107791813, LOC107817277, LOC107791368, LOC107775156, LOC107803311, LOC107776249, LOC107814573, LOC107767332, LOC107808414, LOC107791158, LOC107773897, LOC107782572, TRNAK-UUU, LOC107778235, LOC107768138, LOC107764759, LOC107826204, LOC107760678, LOC107804291,
LOC107811207, LOC107825496, LOC107822470, LOC107801737, LOC107778999, LOC107812801, LOC107785580, LOC107785771, LOC107820444, LOC107808980, LOC107777359, LOC107763247, LOC107780282, LOC107827929, LOC107770526, LOC107794038, LOC107806245, LOC107765388, LOC107768766, LOC107784327, LOC107810999, LOC107828752, LOC107826167, LOC107810767, LOC107810892,
LOC107778936, LOC107792024, LOC107799868, LOC107786035, LOC107821322, LOC107778781, LOC107823426, LOC107769773, LOC107831201, LOC107819890, LOC107787517, LOC107790892, LOC107797281, LOC107790289, LOC107764752, LOC107825864, LOC107805909, LOC107766164, LOC107786549, LOC107782370, LOC107828661, LOC107802401, LOC107772379, LOC107760999, LOC107813601,
LOC107792280, LOC107802904, LOC107787974, TRNAA-AGC, LOC107788955, LOC107769296, LOC107807535, LOC107811531, LOC107778797, LOC107794834, LOC107765428, LOC107762582, LOC107823951, LOC107824483, LOC107764863, LOC107789396, LOC107776710, LOC107819759, LOC107800386, LOC107791190, LOC107777302, LOC107786808, LOC107818827, LOC107789186, LOC107802737,
LOC107804159, LOC107831986, LOC107763979, LOC107812417, LOC107819014, LOC107771467, LOC107815441, LOC107773631, LOC107811028, LOC107794332, LOC107774570, LOC107807203, LOC107759915, LOC107827032, LOC107819595, LOC107759706, LOC107759292, LOC107828301, LOC107775858, LOC107830813, LOC107777358, LOC107794627, LOC107805539, LOC107794735, LOC107786188,
LOC107798069, LOC107771485, LOC107791714, LOC107807905, LOC107791448, LOC107761100, LOC107794116, LOC107788349, LOC107832432, LOC107783874, LOC107797909, LOC107802548, LOC107774601, LOC107824016, LOC107794998, LOC107768899, LOC107762351, LOC107791373, LOC107801674, LOC107830016, LOC107814816, LOC107760841, LOC107789944, LOC107801330, LOC107765791,
LOC107777236, LOC107784297, LOC107778571, LOC107801256, LOC107777750, LOC107771414, LOC107813929, LOC107825994, LOC107822149, LOC107827341, LOC107820087, LOC107767586, LOC107764276, LOC107824443, LOC107814519, LOC107802087, LOC107764287, LOC107801183, LOC107773017, LOC107768301, LOC107813653, LOC107831868, LOC107816566, LOC107777704, LOC107826820,
LOC107817140, LOC107764328, LOC107796288, LOC107831513, LOC107819002, LOC107801126, LOC107817524, LOC107770144, LOC107796767, LOC107776679, LOC107801537, LOC107761155, LOC107789966, LOC107828369, LOC107787474, LOC107761470, LOC107820090, LOC107803642, LOC107802040, LOC107793828, LOC107805313, LOC107803006, LOC107777909, LOC107775663, LOC107771670,
LOC107788834, LOC107821504, LOC107791068, LOC107813227, LOC107831241, LOC107788644, LOC107832639, LOC107802919, LOC107760903, LOC107790344, LOC107763560, LOC107778953, LOC107823714, LOC107790618, LOC107782116, LOC107826631, LOC107790859, LOC107814041, LOC107829358, LOC107804604, LOC107829930, LOC107825032, LOC107795852, LOC107775526, LOC107831884,
LOC107786144, LOC107804576, LOC107794109, LOC107810312, LOC107798048, LOC107804129, LOC107791104, LOC107806585, LOC107786423, LOC107815375, LOC107813757, LOC107814204, LOC107769393, LOC107772253, LOC107785880, LOC107800024, LOC107810635, LOC107780316, LOC107831749, LOC107829070, LOC107798784, LOC107803275, LOC107773729, LOC107787767, LOC107811748,
LOC107805853, LOC107775895, LOC107763061, LOC107806416, LOC107820254, LOC107790332, LOC107821465, LOC107825485, LOC107773444, LOC107794143, LOC107814018, LOC107825744, LOC107781959, LOC107775596, LOC107780879, LOC107796970, LOC107796789, LOC107781561, LOC107772208, LOC107831164, LOC107808406, LOC107762445, LOC107785824, LOC107759935, LOC107799898,
LOC107812038, LOC107807941, LOC107805322, LOC107813489, LOC107765517, LOC107778198, LOC107824185, LOC107815244, LOC107814857, LOC107818437, LOC107763157, LOC107785466, LOC107786292, LOC107790359, LOC107760981, LOC107823130, LOC107762574, LOC107821092, LOC107794569, LOC107809206, LOC107802162, LOC107814430, LOC107782013, LOC107813446, LOC107786491,
LOC107763902, LOC107781375, LOC107769830, LOC107789005, LOC107817616, LOC107766119, LOC107762844, LOC107786684, LOC107799263, LOC107786389, LOC107776001, LOC107786442, LOC107808868, LOC107771998, LOC107770278, LOC107758980, LOC107832623, LOC107779020, LOC107794064, LOC107809561, LOC107815311, LOC107814062, LOC107808393, LOC107798050, LOC107797315,
ndhG, LOC107792400, LOC107773066, LOC107760886, LOC107799355, LOC107798479, LOC107816891, LOC107770875, LOC107777033, LOC107802953, LOC107794988, LOC107823692, LOC107802931, LOC107780199, LOC107828358, LOC107796858, LOC107832809, LOC107808764, LOC107785527, LOC107802480, LOC107793568, LOC107830769, LOC107780835, LOC107790877, LOC107769978,
LOC107798443, LOC107802791, LOC107786531, LOC107802637, LOC107791115, LOC107826761, LOC107804672, LOC107804665, LOC107827961, LOC107792464, LOC107807302, LOC107786476, LOC107770659, LOC107797187, LOC107776982, LOC107759894, LOC107785621, LOC107776761, LOC107801239, LOC107788976, LOC107825689, LOC107782359, LOC107812010, LOC107816497, LOC107777865,
LOC107817913, LOC107759991, LOC107786504, LOC107795459, LOC107762853, LOC107794725, LOC107766808, LOC107797263, LOC107820975, LOC107831047, LOC107831823, LOC107829621, LOC107774816, LOC107818641, LOC107767113, LOC107799622, LOC107802736, LOC107791563, LOC107817296, LOC107783682, LOC107832770, LOC107793402, LOC107775291, LOC107789535, LOC107800750,
LOC107823973, LOC107788200, LOC107830757, LOC107778228, LOC107762248, LOC107777372, LOC107812690, LOC107798548, LOC107798502, LOC107800025, LOC107790693, LOC107785535, LOC107772254, LOC107782135, LOC107765713, LOC107812006, LOC107777811, LOC107797686, LOC107785158, LOC107775014, LOC107763039, LOC107814617, LOC107776442, LOC107829735, LOC107809088,
LOC107773837, LOC107793844, LOC107770214, LOC107763874, LOC107783445, LOC107768082, LOC107808891, LOC107818094, LOC107791145, LOC107789259, LOC107778178, LOC107781986, LOC107777308, LOC107779419, LOC107816444, LOC107800077, LOC107775615, LOC107783988, LOC107792530, LOC107760004, LOC107764234, LOC107831684, LOC107786430, LOC107820486, LOC107802199,
LOC107760854, LOC107801541, LOC107782177, LOC107785304, LOC107820365, LOC107761013, LOC107804839, LOC107829279, LOC107829238, LOC107824097, LOC107766647, LOC107824361, LOC107818260
